Bartonella apis BBC0178

Carbohydrate-active enzymes of this genome, by CAZy family (locus or protein name [GenBank protein]).
Taxonomy ID: 1686310
Lineage: cellular organisms; Bacteria; Pseudomonadati; Pseudomonadota; Alphaproteobacteria; Hyphomicrobiales; Bartonellaceae; Ditibartonella
Glycoside Hydrolases (GH) in 16 proteins; GlycosylTransferases (GT) in 25 proteins; Carbohydrate Esterases (CE) in 2 proteins; Carbohydrate-Binding Modules (CBM) in 3 proteins

GH3
  BBC0178_008900 [AQT42380.1]
GH23
  BBC0178_018010 [AQT43252.1]
  BBC0178_008060 [AQT42297.1]
GH24
  BBC0178_017860 [AQT43238.1]
GH25
  BBC0178_020640 (fragment) [AQT43494.1]
  BBC0178_015310 [AQT42990.1]
  BBC0178_020650 (fragment) [AQT43495.1]
GH103
  BBC0178_022280 (fragment) [AQT43654.1]
  BBC0178_015320 [AQT42991.1]
  BBC0178_003040 [AQT41810.1]
  BBC0178_005870 [AQT42084.1]
GHnc
  BBC0178_001670 [AQT41675.1]
  BBC0178_005450 [AQT42043.1]
  BBC0178_011650 [AQT42641.1]
GT2
  BBC0178_014700 [AQT42932.1]
  BBC0178_001210 [AQT41629.1]
  BBC0178_011250 (fragment) [AQT42604.1]
  BBC0178_001240 [AQT41632.1]
  BBC0178_015480 [AQT43007.1]
  BBC0178_003800 [AQT41883.1]
GT4
  BBC0178_016100 (fragment) [AQT43065.1]
  BBC0178_016120 [AQT43067.1]
GT19
  BBC0178_009930 [AQT42478.1]
GT21
  BBC0178_004720 [AQT41970.1]
GT25
  BBC0178_007280 [AQT42224.1]
  BBC0178_019690 (fragment) [AQT43411.1]
  BBC0178_002130 [AQT41721.1]
  BBC0178_019680 (fragment) [AQT43410.1]
  BBC0178_004750 [AQT41973.1]
GT28
  BBC0178_015170 [AQT42977.1]
GT30
  BBC0178_003340 [AQT41838.1]
GT32
  BBC0178_009330 [AQT42422.1]
GT51
  BBC0178_002520 [AQT41758.1]
  BBC0178_011020 [AQT42582.1]
  BBC0178_021440 [AQT43572.1]
  BBC0178_010980 [AQT42578.1]
  BBC0178_007570 [AQT42251.1]
GT84+GH189+GH94
  BBC0178_002350 [AQT41742.1]
GT119
  BBC0178_015180 [AQT42978.1]
CE4
  BBC0178_017120 [AQT43165.1]
CE11
  BBC0178_015100 [AQT42970.1]
CBM50
  BBC0178_008400 [AQT42330.1]
  BBC0178_001500 [AQT41658.1]
  BBC0178_008990 [AQT42389.1]